# Valine, leucine and isoleucine degradation - Pseudarthrobacter defluvii
KEGG pathway pdel00280
Organism: Pseudarthrobacter defluvii (Prokaryotes > Bacteria > Actinomycetota > Pseudarthrobacter)
The steps and any description are KEGG's general ones. This genome's genes are matched to them by orthology.
Only part of this genome's gene assignments is listed here.
Class: Metabolism > Amino acid metabolism

Leucine degradation, leucine => acetoacetate + acetyl-CoA (module M00036, partly present)
(1) L-Leucine <=> 4-Methyl-2-oxopentanoate. L-Leucine + 2-Oxoglutarate <=> 4-Methyl-2-oxopentanoate + L-Glutamate (R01090, EC 2.6.1.42). Catalysed by branched-chain amino acid aminotransferase: JCQ34_11420.
(2) 4-Methyl-2-oxopentanoate + Enzyme N6-(lipoyl)lysine => [Dihydrolipoyllysine-residue (2-methylpropanoyl)transferase] S-(3-methylbutanoyl)dihydrolipoyllysine. 4-Methyl-2-oxopentanoate + Thiamin diphosphate <=> 3-Methyl-1-hydroxybutyl-ThPP + CO2 (R07601, EC 1.2.4.4). Catalysed by 2-oxoisovalerate dehydrogenase E1 component subunit alpha: pdhA (JCQ34_06675), pdhA (JCQ34_14600), pdhA (JCQ34_18790); 2-oxoisovalerate dehydrogenase E1 component subunit beta: JCQ34_06680, JCQ34_14595, JCQ34_18785. Then: 3-Methyl-1-hydroxybutyl-ThPP + Enzyme N6-(lipoyl)lysine <=> [Dihydrolipoyllysine-residue (2-methylpropanoyl)transferase] S-(3-methylbutanoyl)dihydrolipoyllysine + Thiamin diphosphate (R07602, EC 1.2.4.4). Catalysed by 2-oxoisovalerate dehydrogenase E1 component subunit alpha: pdhA; 2-oxoisovalerate dehydrogenase E1 component subunit beta: JCQ34_06680, JCQ34_14595, JCQ34_18785.
(3) [Dihydrolipoyllysine-residue (2-methylpropanoyl)transferase] S-(3-methylbutanoyl)dihydrolipoyllysine => 3-Methylbutanoyl-CoA + Enzyme N6-(dihydrolipoyl)lysine. 3-Methylbutanoyl-CoA + Enzyme N6-(dihydrolipoyl)lysine <=> CoA + [Dihydrolipoyllysine-residue (2-methylpropanoyl)transferase] S-(3-methylbutanoyl)dihydrolipoyllysine (R04097, EC 2.3.1.168). Catalysed by 2-oxoisovalerate dehydrogenase E2 component (dihydrolipoyl transacylase): JCQ34_06685, JCQ34_14590, JCQ34_18780.
(4) Enzyme N6-(dihydrolipoyl)lysine => Enzyme N6-(lipoyl)lysine. Enzyme N6-(dihydrolipoyl)lysine + NAD+ <=> Enzyme N6-(lipoyl)lysine + NADH + H+ (R07618, EC 1.8.1.4). Catalysed by dihydrolipoyl dehydrogenase: lpdA (JCQ34_07760).
(5) From the product of step 3: 3-Methylbutanoyl-CoA => 3-Methylcrotonyl-CoA. Reaction R04095.
(6) 3-Methylcrotonyl-CoA => 3-Methylglutaconyl-CoA. ATP + 3-Methylcrotonyl-CoA + HCO3- <=> ADP + Orthophosphate + 3-Methylglutaconyl-CoA (R04138, EC 6.4.1.4). Catalysed by 3-methylcrotonyl-CoA carboxylase alpha subunit: JCQ34_06700; 3-methylcrotonyl-CoA carboxylase beta subunit: JCQ34_06695.
(7) 3-Methylglutaconyl-CoA <=> (S)-3-Hydroxy-3-methylglutaryl-CoA. Reaction R02085.
(8) (S)-3-Hydroxy-3-methylglutaryl-CoA => Acetoacetate. (S)-3-Hydroxy-3-methylglutaryl-CoA <=> Acetyl-CoA + Acetoacetate (R01360, EC 4.1.3.4). Catalysed by hydroxymethylglutaryl-CoA lyase: JCQ34_02115.

Further reactions
* Propanoyl-CoA => (S)-Methylmalonyl-CoA. ATP + Propanoyl-CoA + HCO3- <=> ADP + Orthophosphate + (S)-Methylmalonyl-CoA (R01859, EC 6.4.1.3). Catalysed by acetyl-CoA/propionyl-CoA/long-chain acyl-CoA carboxylase, biotin carboxylase, biotin carboxyl carrier protein: JCQ34_04590, JCQ34_06175; propionyl-CoA/long-chain acyl-CoA carboxylase carboxyl transferase subunit: JCQ34_06220; acyl-CoA carboxylase epsilon subunit: JCQ34_06215.
* 3-Methyl-2-oxobutanoic acid + Thiamin diphosphate => 2-Methyl-1-hydroxypropyl-ThPP. 3-Methyl-2-oxobutanoic acid + Thiamin diphosphate <=> 2-Methyl-1-hydroxypropyl-ThPP + CO2 (R07599, EC 1.2.4.4). Catalysed by 2-oxoisovalerate dehydrogenase E1 component subunit alpha: pdhA; 2-oxoisovalerate dehydrogenase E1 component subunit beta: JCQ34_06680, JCQ34_14595, JCQ34_18785.
* 2-Methyl-1-hydroxypropyl-ThPP + Enzyme N6-(lipoyl)lysine <=> [Dihydrolipoyllysine-residue (2-methylpropanoyl)transferase] S-(2-methylpropanoyl)dihydrolipoyllysine + Thiamin diphosphate (R07600, EC 1.2.4.4). Catalysed by 2-oxoisovalerate dehydrogenase E1 component subunit alpha: pdhA; 2-oxoisovalerate dehydrogenase E1 component subunit beta: JCQ34_06680, JCQ34_14595, JCQ34_18785.
* (S)-3-Methyl-2-oxopentanoic acid + Thiamin diphosphate => 2-Methyl-1-hydroxybutyl-ThPP. (S)-3-Methyl-2-oxopentanoic acid + Thiamin diphosphate <=> 2-Methyl-1-hydroxybutyl-ThPP + CO2 (R07603, EC 1.2.4.4). Catalysed by 2-oxoisovalerate dehydrogenase E1 component subunit alpha: pdhA; 2-oxoisovalerate dehydrogenase E1 component subunit beta: JCQ34_06680, JCQ34_14595, JCQ34_18785.
* Enzyme N6-(lipoyl)lysine + 2-Methyl-1-hydroxybutyl-ThPP => [Dihydrolipoyllysine-residue (2-methylpropanoyl)transferase] S-(2-methylbutanoyl)dihydrolipoyllysine + Thiamin diphosphate. 2-Methyl-1-hydroxybutyl-ThPP + Enzyme N6-(lipoyl)lysine <=> [Dihydrolipoyllysine-residue (2-methylpropanoyl)transferase] S-(2-methylbutanoyl)dihydrolipoyllysine + Thiamin diphosphate (R07604, EC 1.2.4.4). Catalysed by 2-oxoisovalerate dehydrogenase E1 component subunit alpha: pdhA; 2-oxoisovalerate dehydrogenase E1 component subunit beta: JCQ34_06680, JCQ34_14595, JCQ34_18785.
* [Dihydrolipoyllysine-residue (2-methylpropanoyl)transferase] S-(2-methylbutanoyl)dihydrolipoyllysine => (S)-2-Methylbutanoyl-CoA + Enzyme N6-(dihydrolipoyl)lysine. (S)-2-Methylbutanoyl-CoA + Enzyme N6-(dihydrolipoyl)lysine <=> CoA + [Dihydrolipoyllysine-residue (2-methylpropanoyl)transferase] S-(2-methylbutanoyl)dihydrolipoyllysine (R03174, EC 2.3.1.168). Catalysed by 2-oxoisovalerate dehydrogenase E2 component (dihydrolipoyl transacylase): JCQ34_06685, JCQ34_14590, JCQ34_18780.
* (S)-2-Methylbutanoyl-CoA => 2-Methylbut-2-enoyl-CoA. (S)-2-Methylbutanoyl-CoA + Acceptor <=> 2-Methylbut-2-enoyl-CoA + Reduced acceptor (R03172, EC 1.3.8.5). Catalysed by short-chain 2-methylacyl-CoA dehydrogenase: JCQ34_06705.
* 2-Methylbut-2-enoyl-CoA => (2S,3S)-3-Hydroxy-2-methylbutanoyl-CoA. (2S,3S)-3-Hydroxy-2-methylbutanoyl-CoA <=> 2-Methylbut-2-enoyl-CoA + H2O (R04204, EC 4.2.1.17). Catalysed by enoyl-CoA hydratase: JCQ34_02365.
* 2-Methylacetoacetyl-CoA => Propanoyl-CoA + Acetyl-CoA. Propanoyl-CoA + Acetyl-CoA <=> CoA + 2-Methylacetoacetyl-CoA (R00927, EC 2.3.1.16). Catalysed by acetyl-CoA acyltransferase: JCQ34_07975.
* Acetyl-CoA <=> Acetoacetyl-CoA. 2 Acetyl-CoA <=> CoA + Acetoacetyl-CoA (R00238, EC 2.3.1.16, 2.3.1.9). Catalysed by acetyl-CoA C-acetyltransferase: JCQ34_01675, JCQ34_02405, JCQ34_09250, JCQ34_09430, JCQ34_13615; acetyl-CoA acyltransferase: JCQ34_07975.
* [Dihydrolipoyllysine-residue (2-methylpropanoyl)transferase] S-(2-methylpropanoyl)dihydrolipoyllysine => 2-Methylpropanoyl-CoA + Enzyme N6-(dihydrolipoyl)lysine. 2-Methylpropanoyl-CoA + Enzyme N6-(dihydrolipoyl)lysine <=> CoA + [Dihydrolipoyllysine-residue (2-methylpropanoyl)transferase] S-(2-methylpropanoyl)dihydrolipoyllysine (R02662, EC 2.3.1.168). Catalysed by 2-oxoisovalerate dehydrogenase E2 component (dihydrolipoyl transacylase): JCQ34_06685, JCQ34_14590, JCQ34_18780.
* 2-Methylpropanoyl-CoA => 2-Methylprop-2-enoyl-CoA. 2-Methylpropanoyl-CoA + Acceptor <=> 2-Methylprop-2-enoyl-CoA + Reduced acceptor (R02661, EC 1.3.8.5). Catalysed by short-chain 2-methylacyl-CoA dehydrogenase: JCQ34_06705.
* 2-Methylprop-2-enoyl-CoA => (S)-3-Hydroxyisobutyryl-CoA. 2-Methylprop-2-enoyl-CoA + H2O <=> (S)-3-Hydroxyisobutyryl-CoA (R04224, EC 4.2.1.17). Catalysed by enoyl-CoA hydratase: JCQ34_02365.
* (S)-3-Hydroxyisobutyrate <=> (S)-Methylmalonate semialdehyde. (S)-3-Hydroxyisobutyrate + NAD+ <=> (S)-Methylmalonate semialdehyde + NADH + H+ (R05066, EC 1.1.1.31). Catalysed by 3-hydroxyisobutyrate dehydrogenase: JCQ34_00400, JCQ34_01730, mmsB (JCQ34_02360), mmsB (JCQ34_06430).
* (S)-Methylmalonate semialdehyde => Methylmalonate. (S)-Methylmalonate semialdehyde + NAD+ + H2O <=> Methylmalonate + NADH + H+ (R03869, EC 1.2.1.3). Catalysed by aldehyde dehydrogenase (NAD+): JCQ34_00495.
* 3-Methylcrotonyl-CoA <=> 3-Hydroxyisovaleryl-CoA. 3-Hydroxyisovaleryl-CoA <=> 3-Methylcrotonyl-CoA + H2O (R04137, EC 4.2.1.17). Catalysed by enoyl-CoA hydratase: JCQ34_02365.
* Acetoacetate <=> Acetoacetyl-CoA. Succinyl-CoA + Acetoacetate <=> Succinate + Acetoacetyl-CoA (R00410, EC 2.8.3.5). Catalysed by 3-oxoacid CoA-transferase subunit A: JCQ34_02415, JCQ34_06710; 3-oxoacid CoA-transferase subunit B: JCQ34_02410, JCQ34_06715.
* L-Valine <=> 3-Methyl-2-oxobutanoic acid. L-Valine + 2-Oxoglutarate <=> 3-Methyl-2-oxobutanoic acid + L-Glutamate (R01214, EC 2.6.1.42). Catalysed by branched-chain amino acid aminotransferase: JCQ34_11420.
* 2-Methyl-3-oxopropanoate => Propanoyl-CoA. 2-Methyl-3-oxopropanoate + CoA + NAD+ <=> Propanoyl-CoA + CO2 + NADH + H+ (R00922, EC 1.2.1.27). Catalysed by malonate-semialdehyde dehydrogenase (acetylating) / methylmalonate-semialdehyde dehydrogenase: JCQ34_04025, JCQ34_06435.
* L-Isoleucine <=> (S)-3-Methyl-2-oxopentanoic acid. L-Isoleucine + 2-Oxoglutarate <=> (S)-3-Methyl-2-oxopentanoic acid + L-Glutamate (R02199, EC 2.6.1.42). Catalysed by branched-chain amino acid aminotransferase: JCQ34_11420.
* L-3-Aminoisobutanoate <=> (S)-Methylmalonate semialdehyde. L-3-Aminoisobutanoate + 2-Oxoglutarate <=> (S)-Methylmalonate semialdehyde + L-Glutamate (R04188, EC 2.6.1.22). Catalysed by 4-aminobutyrate aminotransferase / (S)-3-amino-2-methylpropionate transaminase / 5-aminovalerate transaminase: gabT (JCQ34_14140).
